Pathway: Aminoacyl-tRNA biosynthesis - Caldanaerobacter subterraneus subsp. tengcongensis
KEGG pathway tte00970
Organism: Caldanaerobacter subterraneus subsp. tengcongensis (Prokaryotes > Bacteria > Clostridia > Caldanaerobacter)
Genes are placed on KEGG's reference pathway by orthology. The organism may not use every step.
Class: Genetic Information Processing > Translation

Reactions:
* L-Tyrosine => L-Tyrosyl-tRNA(Tyr). ATP + L-Tyrosine + tRNA(Tyr) <=> AMP + Diphosphate + L-Tyrosyl-tRNA(Tyr) (R02918, EC 6.1.1.1). Catalysed by tyrosyl-tRNA synthetase: TyrS (TTE2679).
* L-Alanine => L-Alanyl-tRNA. ATP + L-Alanine + tRNA(Ala) <=> AMP + Diphosphate + L-Alanyl-tRNA (R03038, EC 6.1.1.7). Catalysed by alanyl-tRNA synthetase: AlaS (TTE1248), TTE0934.
* L-Arginine => L-Arginyl-tRNA(Arg). ATP + L-Arginine + tRNA(Arg) <=> AMP + Diphosphate + L-Arginyl-tRNA(Arg) (R03646, EC 6.1.1.19). Catalysed by arginyl-tRNA synthetase: ArgS (TTE2533).
* L-Asparaginyl-tRNA(Asn) => L-Aspartyl-tRNA(Asn). L-Asparaginyl-tRNA(Asn) + L-Glutamate + Orthophosphate + ADP <=> L-Aspartyl-tRNA(Asn) + L-Glutamine + ATP + H2O (R04212, EC 6.3.5.6). Catalysed by aspartyl-tRNA(Asn)/glutamyl-tRNA(Gln) amidotransferase subunit A: GatA (TTE0607); aspartyl-tRNA(Asn)/glutamyl-tRNA(Gln) amidotransferase subunit B: GatB (TTE0608); aspartyl-tRNA(Asn)/glutamyl-tRNA(Gln) amidotransferase subunit C: GatC (TTE0606).
* L-Cysteine => L-Cysteinyl-tRNA(Cys). ATP + L-Cysteine + tRNA(Cys) <=> AMP + Diphosphate + L-Cysteinyl-tRNA(Cys) (R03650, EC 6.1.1.16). Catalysed by cysteinyl-tRNA synthetase: CysS (TTE2315).
* L-Glutamate => L-Glutamyl-tRNA(Gln). ATP + L-Glutamate + tRNA(Gln) <=> AMP + Diphosphate + L-Glutamyl-tRNA(Gln) (R03651, EC 6.1.1.24). Catalysed by nondiscriminating glutamyl-tRNA synthetase: GlnS2 (TTE2317).
* Glutaminyl-tRNA => L-Glutamyl-tRNA(Gln). Glutaminyl-tRNA + L-Glutamate + Orthophosphate + ADP <=> L-Glutamyl-tRNA(Gln) + L-Glutamine + ATP + H2O (R03905, EC 6.3.5.7). Catalysed by aspartyl-tRNA(Asn)/glutamyl-tRNA(Gln) amidotransferase subunit A: GatA; aspartyl-tRNA(Asn)/glutamyl-tRNA(Gln) amidotransferase subunit B: GatB; aspartyl-tRNA(Asn)/glutamyl-tRNA(Gln) amidotransferase subunit C: GatC.
* Glycine => Glycyl-tRNA(Gly). ATP + Glycine + tRNA(Gly) <=> AMP + Diphosphate + Glycyl-tRNA(Gly) (R03654, EC 6.1.1.14). Catalysed by glycyl-tRNA synthetase: GRS1 (TTE0978).
* L-Histidine => L-Histidyl-tRNA(His). ATP + L-Histidine + tRNA(His) <=> AMP + Diphosphate + L-Histidyl-tRNA(His) (R03655, EC 6.1.1.21). Catalysed by histidyl-tRNA synthetase: HisS (TTE1230).
* L-Isoleucine => L-Isoleucyl-tRNA(Ile). ATP + L-Isoleucine + tRNA(Ile) <=> AMP + Diphosphate + L-Isoleucyl-tRNA(Ile) (R03656, EC 6.1.1.5). Catalysed by isoleucyl-tRNA synthetase: IleS (TTE1594).
* L-Leucine => L-Leucyl-tRNA. ATP + L-Leucine + tRNA(Leu) <=> AMP + Diphosphate + L-Leucyl-tRNA (R03657, EC 6.1.1.4). Catalysed by leucyl-tRNA synthetase: LeuS (TTE0324).
* L-Lysine => L-Lysyl-tRNA. ATP + L-Lysine + tRNA(Lys) <=> AMP + Diphosphate + L-Lysyl-tRNA (R03658, EC 6.1.1.6). Catalysed by lysyl-tRNA synthetase, class II: LysU (TTE2372).
* L-Methionine => L-Methionyl-tRNA. ATP + L-Methionine + tRNA(Met) <=> AMP + Diphosphate + L-Methionyl-tRNA (R03659, EC 6.1.1.10). Catalysed by methionyl-tRNA synthetase: MetG (TTE0110).
* L-Methionyl-tRNA + 10-Formyltetrahydrofolate <=> Tetrahydrofolate + N-Formylmethionyl-tRNA (R03940, EC 2.1.2.9). Catalysed by methionyl-tRNA formyltransferase: Fmt (TTE1506).
* L-Phenylalanine => L-Phenylalanyl-tRNA(Phe). ATP + L-Phenylalanine + tRNA(Phe) <=> AMP + Diphosphate + L-Phenylalanyl-tRNA(Phe) (R03660, EC 6.1.1.20). Catalysed by phenylalanyl-tRNA synthetase alpha chain: PheS (TTE1689); phenylalanyl-tRNA synthetase beta chain: PheT (TTE1688).
* L-Proline => L-Prolyl-tRNA(Pro). ATP + L-Proline + tRNA(Pro) <=> AMP + Diphosphate + L-Prolyl-tRNA(Pro) (R03661, EC 6.1.1.15). Catalysed by prolyl-tRNA synthetase: ProS (TTE2319).
* L-Serine => L-Seryl-tRNA(Ser). ATP + L-Serine + tRNA(Ser) <=> AMP + Diphosphate + L-Seryl-tRNA(Ser) (R03662, EC 6.1.1.11). Catalysed by seryl-tRNA synthetase: SerS (TTE0025).
* L-Threonine => L-Threonyl-tRNA(Thr). ATP + L-Threonine + tRNA(Thr) <=> AMP + Diphosphate + L-Threonyl-tRNA(Thr) (R03663, EC 6.1.1.3). Catalysed by threonyl-tRNA synthetase: ThrS (TTE1713).
* L-Tryptophan => L-Tryptophanyl-tRNA(Trp). ATP + L-Tryptophan + tRNA(Trp) <=> AMP + Diphosphate + L-Tryptophanyl-tRNA(Trp) (R03664, EC 6.1.1.2). Catalysed by tryptophanyl-tRNA synthetase: TrpS (TTE1453).
* L-Valine => L-Valyl-tRNA(Val). ATP + L-Valine + tRNA(Val) <=> AMP + Diphosphate + L-Valyl-tRNA(Val) (R03665, EC 6.1.1.9). Catalysed by valyl-tRNA synthetase: ValS (TTE0781).
* L-Aspartate => L-Aspartyl-tRNA(Asp). tRNA(Asp) + L-Aspartate + ATP <=> L-Aspartyl-tRNA(Asp) + Diphosphate + AMP (R05577, EC 6.1.1.12). Catalysed by aspartyl-tRNA synthetase: AspS (TTE1231).
* L-Glutamate => L-Glutamyl-tRNA(Glu). tRNA(Glu) + L-Glutamate + ATP <=> L-Glutamyl-tRNA(Glu) + Diphosphate + AMP (R05578, EC 6.1.1.17, 6.1.1.24). Catalysed by glutamyl-tRNA synthetase: GlnS (TTE0929); nondiscriminating glutamyl-tRNA synthetase: GlnS2.
* L-Serine => L-Seryl-tRNA(Sec). ATP + L-Serine + tRNA(Sec) <=> AMP + Diphosphate + L-Seryl-tRNA(Sec) (R08218, EC 6.1.1.11). Catalysed by seryl-tRNA synthetase: SerS.
* L-Seryl-tRNA(Sec) => L-Selenocysteinyl-tRNA(Sec). L-Seryl-tRNA(Sec) + Selenophosphoric acid <=> L-Selenocysteinyl-tRNA(Sec) + Orthophosphate (R08219, EC 2.9.1.1). Catalysed by L-seryl-tRNA(Ser) seleniumtransferase: SelA (TTE1872).

Other genes on the map:
* TTEt49: tRNA-Ala [K14218]
* TTEt29: tRNA-Ala [K14218]
* TTEt25: tRNA-Ala [K14218]
* TTEt18: tRNA-Arg [K14219]
* TTEt11: tRNA-Arg [K14219]
* TTEt03: tRNA-Arg [K14219]
* TTEt39: tRNA-Arg [K14219]
* TTEt06: tRNA-Asn [K14220]
* TTEt47: tRNA-Asn [K14220]
* TTEt38: tRNA-Asn [K14220]
* TTEt44: tRNA-Asp [K14221]
* TTEt33: tRNA-Asp [K14221]
* TTEt30: tRNA-Cys [K14222]
* TTEt16: tRNA-Gln [K14223]
* TTEt24: tRNA-Gln [K14223]
* TTEt46: tRNA-Glu [K14224]
* TTEt51: tRNA-Glu [K14224]
* TTEt23: tRNA-Glu [K14224]
* TTEt19: tRNA-Gly [K14225]
* TTEt13: tRNA-Gly [K14225]
* TTEt31: tRNA-Gly [K14225]
* TTEt07: tRNA-Gly [K14225]
* TTEt17: tRNA-His [K14226]
* TTEt48: tRNA-Ile [K14227]
* TTEt52: tRNA-Leu [K14228]
* TTEt20: tRNA-Leu [K14228]
* TTEt14: tRNA-Leu [K14228]
* TTEt22: tRNA-Leu [K14228]
* TTEt26: tRNA-Leu [K14228]
* TTEt12: tRNA-Lys [K14229]
* TTEt15: tRNA-Lys [K14229]
* TTEt40: tRNA-Lys [K14229]
* TTEt54: tRNA-Met [K14230]
* TTEt37: tRNA-Met [K14230]
* TTEt45: tRNA-Met [K14230]
* TTEt53: tRNA-Met [K14230]
* TTEt43: tRNA-Phe [K14231]
* TTEt32: tRNA-Phe [K14231]
* TTEt21: tRNA-Pro [K14232]
* TTEt08: tRNA-Pro [K14232]
* TTEt28: tRNA-Pro [K14232]
* TTEt04: tRNA-Ser [K14233]
* TTEt01: tRNA-Ser [K14233]
* TTEt02: tRNA-Ser [K14233]
* TTEt05: tRNA-Ser [K14233]
* TTEt55: tRNA-Thr [K14234]
* TTEt42: tRNA-Thr [K14234]
* TTEt50: tRNA-Thr [K14234]
* TTEt27: tRNA-Trp [K14235]
* TTEt10: tRNA-Tyr [K14236]
* TTEt41: tRNA-Tyr [K14236]
* TTEt36: tRNA-Val [K14237]
* TTEt09: tRNA-Val [K14237]
* TTEt34: tRNA-Val [K14237]
* TTEt35: tRNA-Val [K14237]
